Tyrosine metabolism in Clostridium ultunense DSM 10521
Subsystem of EMBL GEMs Clostridium ultunense DSM 10521, a genome-scale metabolic model of Clostridium ultunense DSM 10521. It holds 3 reactions and 1 gene.
The model file names no subsystems; reactions are grouped by the subsystem or pathway that their identifiers have in BiGG, VMH, KEGG or MetaCyc, so a group may be only a fragment of its pathway.

- 5-Carboxymethyl-2-hydroxymuconate -> 5-Carboxy-2-oxohept-3-enedioate in the cytosol. 5 carboxymethyl 2 hydroxymuconate delta isomerase (EC 5.3.3.10), no gene assigned.
- 2-Hydroxyhepta-2-4-dienedioate <-> 2-Oxohept-3-ene-1,7-dioate in the cytosol. 2-hydroxyhepta-2,4-diene-1,7-dioate isomerase, encoded by CUL_RS0106635.
- H2O + 2-Oxohept-3-ene-1,7-dioate -> 2,4-Dihydroxyhept-2-enedioate in the cytosol. 2-oxo-hept-3-ene-1,7-dioate hydratase (EC 4.2.1.-), no gene assigned.